Pathway: Sulfur metabolism - Lethenteron reissneri (Far Eastern brook lamprey)
KEGG pathway lrj00920
Organism: Lethenteron reissneri (Far Eastern brook lamprey) (Eukaryotes > Animals > other Vertebrates > Jawless fishes)
Genes are placed on KEGG's reference pathway by orthology. The organism may not use every step.
Class: Metabolism > Energy metabolism

Sulfur is an essential element for life and the metabolism of organic sulfur compounds plays an important role in the global sulfur cycle. Sulfur occurs in various oxidation states ranging from +6 in sulfate to -2 in sulfide (H2S). Sulfate reduction can occur in both an energy consuming assimilatory pathway and an energy producing dissimilatory pathway. The assimilatory pathway, which is found in a wide range of organisms, produces reduced sulfur compounds for the biosynthesis of S-containing amino acids and does not lead to direct excretion of sulfide. In the dissimilatory pathway, which is restricted to obligatory anaerobic bacterial and archaeal lineages, sulfate (or sulfur) is the terminal electron acceptor of the respiratory chain producing large quantities of inorganic sulfide. Both pathways start from the activation of sulfate by reaction with ATP to form adenylyl sulfate (APS). In the assimilatory pathway APS is converted to 3'-phosphoadenylyl sulfate (PAPS) and then reduced to sulfite, and sulfite is further reduced to sulfide by the assimilatory sulfite reductase. In the dissimilatory pathway APS is directly reduced to sulfite, and sulfite is further reduced to sulfide by the dissimilatory sulfite reductase. The capacity for oxidation of sulfur is quite widespread among bacteria and archaea, comprising phototrophs and chemolithoautotrophs. The SOX (sulfur-oxidation) system is a well-known sulfur oxidation pathway and is found in both photosynthetic and non-photosynthetic sulfur-oxidizing bacteria. Green sulfur bacteria and purple sulfur bacteria carry out anoxygenic photosynthesis with reduced sulfur compounds such as sulfide and elemental sulfur, as well as thiosulfate (in some species with the SOX system), as the electron donor for photoautotrophic growth. In some chemolithoautotrophic sulfur oxidizers (such as Thiobacillus denitrificans), it has been suggested that dissimilatory sulfur reduction enzymes operate in the reverse direction, forming a sulfur oxidation pathway from sulfite to APS and then to sulfate.

Reactions:
- Sulfate <=> Adenylyl sulfate. ATP + Sulfate <=> Diphosphate + Adenylyl sulfate (R00529, EC 2.7.7.4). Catalysed by 3'-phosphoadenosine 5'-phosphosulfate synthase: 133359479, 133359668.
- Adenylyl sulfate => 3'-Phosphoadenylyl sulfate. ATP + Adenylyl sulfate <=> ADP + 3'-Phosphoadenylyl sulfate (R00509, EC 2.7.1.25). Catalysed by 3'-phosphoadenosine 5'-phosphosulfate synthase: 133359479, 133359668.
- 3'-Phosphoadenylyl sulfate => Adenylyl sulfate. 3'-Phosphoadenylyl sulfate + H2O <=> Adenylyl sulfate + Orthophosphate (R00508, EC 3.1.3.7). Catalysed by 3'(2'), 5'-bisphosphate nucleotidase: 133347211; Golgi-resident PAP phosphatase: BPNT2 (133349180).
- Sulfite => Sulfate. Sulfite + Oxygen + H2O <=> Sulfate + Hydrogen peroxide (R00533, EC 1.8.3.1). Catalysed by sulfite oxidase: SUOX (133345889).
- Hydrogen sulfide => S-Sulfanylglutathione. Hydrogen sulfide + Glutathione + Quinone <=> S-Sulfanylglutathione + Hydroquinone (R11929, EC 1.8.5.8). Catalysed by eukaryotic sulfide quinone oxidoreductase: SQOR (133354075).
- S-Sulfanylglutathione => Sulfite. S-Sulfanylglutathione + Oxygen + H2O <=> Glutathione + Sulfite (R08678, EC 1.13.11.18). Catalysed by sulfur dioxygenase: ETHE1 (133342030).
- Methanethiol => Hydrogen sulfide. Methanethiol + Oxygen + H2O <=> Hydrogen sulfide + Formaldehyde + Hydrogen peroxide (R01851, EC 1.8.3.4). Catalysed by methanethiol oxidase: SELENBP1 (133354134).
- Thiosulfate => Sulfite. Thiosulfate + Cyanide ion <=> Sulfite + Thiocyanate (R01931, EC 2.8.1.1). Catalysed by thiosulfate/3-mercaptopyruvate sulfurtransferase: MPST (133345153).
